Transport reactions in the metabolic network rhea_THEKO of Thermococcus kodakarensis (strain ATCC BAA-918 / JCM 12380 / KOD1) (Pyrococcus kodakaraensis (strain KOD1))

- fluoride [generic compartment 1] <=> fluoride [generic compartment 2]. Genes: crcB
